Organism: Oryza sativa Kitaake
Source: MapMan bin assignment (PLAZA 5.0)

Genes assigned to this bin (2):
- OsKitaake01g070800
- OsKitaake10g191000

MapMan bin: Protein homeostasis > autophagy > phagophore expansion > ATG8-phosphatidylethanolamine conjugation system > ATG8-conjugation E2 protein (ATG3)
Identifier: 19.3.3.4.3
Parent bin: Protein homeostasis > autophagy > phagophore expansion > ATG8-phosphatidylethanolamine conjugation system
